Organism: Zea mays CML277
Source: MaizeGDB_E2P2_CML277 E2P2 pathway table (computationally predicted pathway/genome database)

Reactions in order:
1. aldehydo-D-ribose 5-phosphate + D-glyceraldehyde 3-phosphate + L-glutamine => H+ + pyridoxal 5'-phosphate + L-glutamate + phosphate + 3 H2O (EC 4.3.3.6)
   enzyme: pyridoxal 5'-phosphate synthase (glutamine hydrolyzing), encoded by Zm00024ab120100, Zm00024ab197980, Zm00024ab207800, Zm00024ab212390, Zm00024ab303960, Zm00024ab450830

Genes (6): Zm00024ab120100, Zm00024ab197980, Zm00024ab207800, Zm00024ab212390, Zm00024ab303960, Zm00024ab450830

This is the pathway pyridoxal 5'-phosphate biosynthesis II

Identifier: PWY-6466
Synonyms: vitamin B6 biosynthesis
Pathway class: Vitamin B6 Biosynthesis
Linked pathways: pyridoxal 5'-phosphate -> 4-amino-2-methyl-5-diphosphomethylpyrimidine biosynthesis II; D-glyceraldehyde 3-phosphate -> Glycolysis; D-ribose 5-phosphate -> pentose phosphate pathway (non-oxidative branch); L-glutamine -> L-glutamine biosynthesis I
Evidence in the reference record: experimental
References: PMID 20919991, 15771487, 16157873, 19523954, 14764090, 12271461, 12649274, 9791124

Summary (from the reference record of this pathway):
Pyridoxal-5'-phosphate (PLP, vitamin B6) is an essential cofactor in all living systems [PMID 7748903]. It plays an important role in amino acid and carbohydrate metabolism and has also been implicated in singlet oxygen resistance [PMID 11701851]. Some anaerobic bacteria, such as E. coli, synthsize pyridoxal 5'-phosphate from D-erythrose-4-phosphate and 1-deoxy-D-xylulose 5-phosphate in a multistep pathway, as described in pyridoxal 5'-phosphate biosynthesis I in MetaCyc. However, most bacteria, as well as archaebacteria, fungi, and plants synthesize PLP in a single complex reaction, as described in here. The reaction is catalyzed by the pyridoxal 5'-phosphate synthase complex, a dimeric complex that includes two different subunits [PMID 16030023]. The glutamine hydrolase subunit (encoded by pdxT) catalyzes the hydrolysis of L-glutamine, producing L-glutamate and ammonia [PMID 14585832]. The ammonia is not released from the enzyme - instead, it is channeled to the active site of the synthase subunit (pdxS) by a 100Å tunnel. The synthase subunit (Pdx1, pdxS) condenses the ammonium with D-ribose-5-phosphate and D-glyceraldehyde-3-phosphate in a complex series of reactions and produces pyridoxal 5'-phosphate [PMID 18271580]. The purified proteins have been used in vitro in a reconstituted system [PMID 15771487], and a detailed model for the enzyme's mechanism has been suggested [PMID 17189272, 18271580, 18260082, 18516049].
